Quorum sensing - Streptococcus toyakuensis
KEGG pathway stoy02024
Organism: Streptococcus toyakuensis (Prokaryotes > Bacteria > Bacilli > Streptococcus)
Genes are placed on KEGG's reference pathway by orthology. The organism may not use every step.
Class: Cellular Processes > Cellular community - prokaryotes

Quorum sensing (QS) is a regulatory system that allows bacteria to share information about cell density and adjust gene expression accordingly. All QS bacteria produce and release chemical signal molecules called autoinducers (AIs) that increase in concentration as a function of cell density. The most commonly studied AIs belong to one of the following three categories: acylated homoserine lactones, also referred to as AI-1, used by Gram-negative bacteria; peptide signals, used by Gram-positive bacteria; and AI-2, used by both Gram-negative and Gram-positive bacteria. QS can be divided into at least 4 steps: production of AIs by the bacterial cell; release of AIs, either actively or passively, into the surrounding environment; recognition of AIs by specific receptors; and leading to changes in gene regulation once they exceed a threshold concentration. The processes controlled by QS include virulence, competence, conjugation, antibiotic production, motility, sporulation, and biofilm formation.

## Interactions and regulation (reference wiring, genes placed by orthology)
  hk13 activates rr13 by phosphorylation.
  rr13 induces expression of rr13 and hk13.
  Oxygen activates ciaH.
  ciaH activates ciaR by phosphorylation.
  ciaR represses expression of comC and comE.
  comE induces expression of comC and comE.
  ip is linked to hk13 via Blp.
  rr13 induces expression of STYK_03400 [blpA], comB_2 and ip.
  luxS is linked to R-THMF (relation type not given).
  STYK_02710 [nisR] induces expression of STYK_02710 [nisR].

## Genes
  STYK_05390: phospho-2-dehydro-3-deoxyheptonate aldolase [K01626; EC 2.5.1.54]
  lacD (STYK_09360): tagatose 1,6-diphosphate aldolase [K01635; EC 4.1.2.40]
  STYK_04400: anthranilate synthase component I [K01657; EC 4.1.3.27]
  STYK_04410: anthranilate synthase component II [K01658; EC 4.1.3.27]
  livG (STYK_13610): branched-chain amino acid transport system ATP-binding protein [K01995]
  livF (STYK_13600): branched-chain amino acid transport system ATP-binding protein [K01996]
  livH (STYK_13630): branched-chain amino acid transport system permease protein [K01997]
  livM (STYK_13620): branched-chain amino acid transport system permease protein [K01998]
  livJ (STYK_13640): branched-chain amino acid transport system substrate-binding protein [K01999]
  secA (STYK_05380): preprotein translocase subunit SecA [K03070; EC 7.4.2.8]
  secE (STYK_02100): preprotein translocase subunit SecE [K03073]
  secG (STYK_08820): preprotein translocase subunit SecG [K03075]
  secY (STYK_17970): preprotein translocase subunit SecY [K03076]
  ffh (STYK_12530): signal recognition particle subunit SRP54 [K03106; EC 3.6.5.4]
  ftsY (STYK_12030): fused signal recognition particle receptor [K03110]
  STYK_02020: preprotein translocase subunit YajC [K03210]
  yidC_1 (STYK_01960): YidC/Oxa1 family membrane protein insertase [K03217]
  yidC_2 (STYK_02730): YidC/Oxa1 family membrane protein insertase [K03217]
  luxS (STYK_16500): S-ribosylhomocysteine lyase [K07173; EC 4.4.1.21]
  hk13 (STYK_03370): two-component system, LytTR family, sensor histidine kinase AgrC [K07706; EC 2.7.13.3]
  rr13 (STYK_03360): two-component system, LytTR family, response regulator AgrA [K07707]
  amiF (STYK_02890): oligopeptide transport system ATP-binding protein [K10823]
  comA (STYK_00490): bacteriocin cleavage/export ABC transporter [K12292; EC 3.4.22.-]
  comB_1 (STYK_00500): competence factor transport accessory protein ComB [K12293]
  comE (STYK_19590): two-component system, LytTR family, response regulator ComE [K12295]
  comC (STYK_19610): competence-stimulating peptide [K12415]
  ciaH (STYK_07730): two-component system, OmpR family, sensor histidine kinase CiaH [K14982; EC 2.7.13.3]
  ciaR (STYK_07720): two-component system, OmpR family, response regulator CiaR [K14983]
  aliA_1 (STYK_12970): peptide ABC transporter ATP-binding protein [K15580]
  STYK_16470: peptide-binding protein [K15580]
  amiC (STYK_02860): oligopeptide transport system permease protein [K15581]
  amiD (STYK_02870): oligopeptide transport system permease protein [K15582]
  amiE (STYK_02880): oligopeptide transport system ATP-binding protein [K15583]
  plcR (STYK_02540): HTH-type transcriptional regulator, regulator for ComX [K20342]
  ip (STYK_03380): peptide pheromone BlpC [K20343]
  STYK_03400: bacteriocin cleavage/export ABC transporter [K20344]
  comB_2 (STYK_03390): membrane fusion protein, peptide pheromone/bacteriocin exporter [K20345]
  rgg_1 (STYK_01250): HTH-type transcriptional regulator, SHP2-responsive activator [K20373]
  STYK_02710: two-component system, OmpR family, lantibiotic biosynthesis response regulator NisR/SpaR [K20488]
